Organism: Aphanothece sacrum FPU1. Proteins placed by automatic annotation (unreviewed entries).

Sub-pathway: protein N(6)-(lipoyl)lysine from octanoyl-[acyl-carrier-protein]
Step 1 of 2: lipoyl(octanoyl) transferase (EC 2.3.1.181). Genes: lipB (AsFPU1_0556, A0A401ID50)
  octanoyl-[ACP] + L-lysyl-[protein] = N(6)-octanoyl-L-lysyl-[protein] + holo-[ACP] + H(+) [RHEA:17665]
Step 2 of 2: lipoyl synthase (EC 2.8.1.8). Genes: lipA (AsFPU1_0985, A0A401IE84), lipA (AsFPU1_1087, A0A401IEI8)
  [[Fe-S] cluster scaffold protein carrying a second [4Fe-4S](2+) cluster] + N(6)-octanoyl-L-lysyl-[protein] + 2 oxidized [2Fe-2S]-[ferredoxin] + 2 S-adenosyl-L-methionine + 4 H(+) = [[Fe-S] cluster scaffold protein] + N(6)-[(R)-dihydrolipoyl]-L-lysyl-[protein] + 4 Fe(3+) + 2 hydrogen sulfide + 2 5'-deoxyadenosine + 2 L-methionine + 2 reduced [2Fe-2S]-[ferredoxin] [RHEA:16585]

Pathway: protein lipoylation via endogenous pathway (protein modification) in Aphanothece sacrum FPU1.
